Homologous recombination - Capnocytophaga stomatis
KEGG pathway csto03440
Organism: Capnocytophaga stomatis (Prokaryotes > Bacteria > Bacteroidota > Capnocytophaga)
Genes are placed on KEGG's reference pathway by orthology. The organism may not use every step.
Class: Genetic Information Processing > Replication and repair

Genes:
recJ (CGC58_04690): single-stranded-DNA-specific exonuclease RecJ [K07462; EC 3.1.-.-]
CGC58_11755: single-stranded DNA-binding protein [K03111]
CGC58_03580: single-stranded DNA-binding protein [K03111]
CGC58_09225: hypothetical protein [K03111]
CGC58_08660: DNA replication and repair protein RecF [K03629]
recO (CGC58_11850): DNA repair protein RecO [K03584]
CGC58_09560: recombination protein RecR [K06187]
recA (CGC58_07045): recombinase RecA [K03553]
CGC58_08455: DNA polymerase I [K02335; EC 2.7.7.7]
CGC58_06705: Holliday junction branch migration protein RuvA [K03550]
CGC58_03635: Holliday junction branch migration DNA helicase RuvB [K03551; EC 5.6.2.4]
CGC58_12025: crossover junction endodeoxyribonuclease RuvC [K01159; EC 3.1.21.10]
CGC58_02775: ATP-dependent DNA helicase RecG [K03655; EC 5.6.2.4]
CGC58_01295: DNA polymerase III subunit alpha [K02337; EC 2.7.7.7]
dnaN (CGC58_01625): DNA polymerase III subunit beta [K02338; EC 2.7.7.7]
CGC58_11965: DNA polymerase III subunit gamma/tau [K02343; EC 2.7.7.7]
holA (CGC58_09035): DNA polymerase III subunit delta [K02340; EC 2.7.7.7]
CGC58_04495: DNA polymerase III subunit delta' [K02341; EC 2.7.7.7]
CGC58_02380: exonuclease [K02342; EC 2.7.7.7]
CGC58_01035: DNA polymerase III subunit epsilon [K02342; EC 2.7.7.7]
CGC58_12110: DNA polymerase III subunit epsilon [K02342; EC 2.7.7.7]
priA (CGC58_00920): primosomal protein N' [K04066; EC 5.6.2.4]
